Organism: Sus scrofa

Ligands in cell-cell communication lists:
- CSF2 (Granulocyte-macrophage colony-stimulating factor): listed by ConnectomeDB2025; inferred from the human pair; PMID 10572088, 7957082, 8278375
- IL5 (Interleukin-5): listed by ConnectomeDB2025; inferred from the human pair; PMID 11748263

Receptor: CSF2RB